# Glycolysis / Gluconeogenesis - Ruminococcus gauvreauii
KEGG pathway rgv00010
Organism: Ruminococcus gauvreauii (Prokaryotes > Bacteria > Clostridia > Ruminococcus)
Genes are placed on KEGG's reference pathway by orthology. The organism may not use every step.
Class: Metabolism > Carbohydrate metabolism

Glycolysis (Embden-Meyerhof pathway), glucose => pyruvate (module M00001, complete in this genome):
Step 1: alpha-D-Glucose => alpha-D-Glucose 6-phosphate. ATP + alpha-D-Glucose <=> ADP + alpha-D-Glucose 6-phosphate (R01786, EC 2.7.1.2). Catalysed by glucokinase: NQ502_12240.
Step 2: alpha-D-Glucose 6-phosphate <=> D-Fructose 6-phosphate (R13199, EC 5.3.1.9). Catalysed by glucose-6-phosphate isomerase: NQ502_06500.
Step 3: D-Fructose 6-phosphate => D-Fructose 1,6-bisphosphate. ATP + D-Fructose 6-phosphate <=> ADP + D-Fructose 1,6-bisphosphate (R00756, EC 2.7.1.11). Catalysed by 6-phosphofructokinase 1: pfkA (NQ502_09695); ATP-dependent phosphofructokinase / diphosphate-dependent phosphofructokinase: NQ502_05075, NQ502_16840.
Step 4: D-Fructose 1,6-bisphosphate <=> Glycerone phosphate + D-Glyceraldehyde 3-phosphate (R01068, EC 4.1.2.13). Catalysed by fructose-bisphosphate aldolase, class II: fba (NQ502_02885).
Step 5: Glycerone phosphate <=> D-Glyceraldehyde 3-phosphate. D-Glyceraldehyde 3-phosphate <=> Glycerone phosphate (R01015, EC 5.3.1.1). Catalysed by triosephosphate isomerase (TIM): tpiA (NQ502_17770).
Step 6: D-Glyceraldehyde 3-phosphate <=> 3-Phospho-D-glyceroyl phosphate. D-Glyceraldehyde 3-phosphate + Orthophosphate + NAD+ <=> 3-Phospho-D-glyceroyl phosphate + NADH + H+ (R01061, EC 1.2.1.12, 1.2.1.59). Catalysed by glyceraldehyde 3-phosphate dehydrogenase (phosphorylating): gap (NQ502_17760); glyceraldehyde-3-phosphate dehydrogenase (NAD(P)+) (phosphorylating): NQ502_14425. Alternatively: D-Glyceraldehyde 3-phosphate + Orthophosphate + NADP+ <=> 3-Phospho-D-glyceroyl phosphate + NADPH + H+ (R01063, EC 1.2.1.59). Catalysed by glyceraldehyde-3-phosphate dehydrogenase (NAD(P)+) (phosphorylating): NQ502_14425.
Step 7: 3-Phospho-D-glyceroyl phosphate <=> 3-Phospho-D-glycerate. ATP + 3-Phospho-D-glycerate <=> ADP + 3-Phospho-D-glyceroyl phosphate (R01512, EC 2.7.2.3). Catalysed by phosphoglycerate kinase: NQ502_14430, NQ502_17765.
Step 8: 3-Phospho-D-glycerate <=> 2-Phospho-D-glycerate. 2-Phospho-D-glycerate <=> 3-Phospho-D-glycerate (R01518, EC 5.4.2.12). Catalysed by 2,3-bisphosphoglycerate-independent phosphoglycerate mutase: gpmI (NQ502_17860); 2,3-bisphosphoglycerate-independent phosphoglycerate mutase: NQ502_06190.
Step 9: 2-Phospho-D-glycerate <=> Phosphoenolpyruvate. 2-Phospho-D-glycerate <=> Phosphoenolpyruvate + H2O (R00658, EC 4.2.1.11). Catalysed by enolase 1/2/3: eno (NQ502_17870).
Step 10: Phosphoenolpyruvate => Pyruvate. ATP + Pyruvate <=> ADP + Phosphoenolpyruvate (R00200, EC 2.7.1.40). Catalysed by pyruvate kinase: pyk (NQ502_01870).

Further reactions:
* Oxaloacetate => Phosphoenolpyruvate. ATP + Oxaloacetate <=> ADP + Phosphoenolpyruvate + CO2 (R00341, EC 4.1.1.49). Catalysed by phosphoenolpyruvate carboxykinase (ATP): pckA (NQ502_18545).
* Pyruvate <=> Acetyl-CoA. 2 Reduced ferredoxin + Acetyl-CoA + CO2 + 2 H+ <=> 2 Oxidized ferredoxin + Pyruvate + CoA (R01196, EC 1.2.7.1). Catalysed by pyruvate-ferredoxin/flavodoxin oxidoreductase: nifJ (NQ502_13840), nifJ (NQ502_16135).
* Enzyme N6-(dihydrolipoyl)lysine <=> Enzyme N6-(lipoyl)lysine. Enzyme N6-(dihydrolipoyl)lysine + NAD+ <=> Enzyme N6-(lipoyl)lysine + NADH + H+ (R07618, EC 1.8.1.4). Catalysed by dihydrolipoyl dehydrogenase: lpdA (NQ502_13140).
* alpha-D-Glucose <=> beta-D-Glucose (R01602, EC 5.1.3.3). Catalysed by aldose 1-epimerase: NQ502_16000.
* beta-D-Glucose => beta-D-Glucose 6-phosphate. ATP + beta-D-Glucose <=> ADP + beta-D-Glucose 6-phosphate (R01600, EC 2.7.1.2). Catalysed by glucokinase: NQ502_12240.
* alpha-D-Glucose 6-phosphate <=> beta-D-Glucose 6-phosphate (R02739, EC 5.3.1.9). Catalysed by glucose-6-phosphate isomerase: NQ502_06500.
* alpha-D-Glucose 6-phosphate <=> beta-D-Fructose 6-phosphate (R02740, EC 5.3.1.9). Catalysed by glucose-6-phosphate isomerase: NQ502_06500.
* D-Fructose 6-phosphate <=> D-Fructose 1,6-bisphosphate. Diphosphate + D-Fructose 6-phosphate <=> Orthophosphate + D-Fructose 1,6-bisphosphate (R00764, EC 2.7.1.90). Catalysed by ATP-dependent phosphofructokinase / diphosphate-dependent phosphofructokinase: NQ502_05075, NQ502_16840.
* Pyruvate <=> Phosphoenolpyruvate. ATP + Pyruvate + Orthophosphate <=> AMP + Phosphoenolpyruvate + Diphosphate (R00206, EC 2.7.9.1). Catalysed by pyruvate, orthophosphate dikinase: ppdK (NQ502_08375), ppdK (NQ502_16845).
* Acetaldehyde <=> Acetate. Acetaldehyde + NAD+ + H2O <=> Acetate + NADH + H+ (R00710, EC 1.2.1.3). Catalysed by aldehyde dehydrogenase (NAD+): NQ502_14925.
* (S)-Lactate <=> Pyruvate. (S)-Lactate + NAD+ <=> Pyruvate + NADH + H+ (R00703, EC 1.1.1.27). Catalysed by L-lactate dehydrogenase: NQ502_02830.
* Ethanol <=> Acetaldehyde. Ethanol + NAD+ <=> Acetaldehyde + NADH + H+ (R00754, EC 1.1.1.1). Catalysed by S-(hydroxymethyl)glutathione dehydrogenase / alcohol dehydrogenase: NQ502_03820.
* D-Glucose 1-phosphate <=> alpha-D-Glucose 6-phosphate (R00959, EC 5.4.2.2). Catalysed by phosphoglucomutase: NQ502_11915.

Modules complete in this genome:
* Glycolysis, core module involving three-carbon compounds (M00002)
* Glycolysis (Embden-Meyerhof pathway), glucose => pyruvate (M00001)
* Pyruvate oxidation, pyruvate => acetyl-CoA (M00307)
